16S rRNA modification in Paenisporosarcina cavernae K2R23-3

Genome GCF_003595195.1 (Bacilli); 11 of 16 orthologous groups present.

- RsmA, 16S rRNA A1518 and A1519 N6-dimethyltransferase RsmA/KsgA/DIM1 (COG0030; EC 2.1.1.182): D3873_RS13145 (WP_119884419.1, 292 aa)
  adenosine(1518)/adenosine(1519) in 16S rRNA + 4 S-adenosyl-L-methionine = N(6)-dimethyladenosine(1518)/N(6)-dimethyladenosine(1519) in 16S rRNA + 4 S-adenosyl-L-homocysteine + 4 H(+)
- RsmB, 16S rRNA C967 or C1407 C5-methylase, RsmB/RsmF family (COG0144; EC 2.1.1.176): D3873_RS04610 (WP_119882935.1, 453 aa)
  cytidine(967) in 16S rRNA + S-adenosyl-L-methionine = 5-methylcytidine(967) in 16S rRNA + S-adenosyl-L-homocysteine + H(+)
- RsmC, 16S rRNA G1207 or 23S rRNA G1835 methylase RsmC/RlmG (COG2813; EC 2.1.1.172;EC 2.1.1.174): D3873_RS12610 (WP_119884336.1, 198 aa)
  guanosine(1207) in 16S rRNA + S-adenosyl-L-methionine = N(2)-methylguanosine(1207) in 16S rRNA + S-adenosyl-L-homocysteine + H(+); guanosine(1835) in 23S rRNA + S-adenosyl-L-methionine = N(2)-methylguanosine(1835) in 23S rRNA + S-adenosyl-L-homocysteine + H(+)
- RsmD, 16S rRNA G966 N2-methylase RsmD (COG0742; EC 2.1.1.171): D3873_RS04320 (WP_119882882.1, 185 aa)
  guanosine(966) in 16S rRNA + S-adenosyl-L-methionine = N(2)-methylguanosine(966) in 16S rRNA + S-adenosyl-L-homocysteine + H(+)
- RsmE, 16S rRNA U1498 N3-methylase RsmE (COG1385; EC 2.1.1.193): D3873_RS06885 (WP_119883362.1, 245 aa)
  uridine(1498) in 16S rRNA + S-adenosyl-L-methionine = N(3)-methyluridine(1498) in 16S rRNA + S-adenosyl-L-homocysteine + H(+)
- RsmG, 16S rRNA G527 N7-methylase RsmG (COG0357; EC 2.1.1.170): D3873_RS00290 (WP_119882127.1, 238 aa)
  guanosine(527) in 16S rRNA + S-adenosyl-L-methionine = N(7)-methylguanosine(527) in 16S rRNA + S-adenosyl-L-homocysteine
- RmsH, 16S rRNA C1402 N4-methylase RsmH (COG0275; EC 2.1.1.199): D3873_RS04400 (WP_119882896.1, 312 aa), D3873_RS08340 (WP_119883637.1, 182 aa)
  cytidine(1402) in 16S rRNA + S-adenosyl-L-methionine = N(4)-methylcytidine(1402) in 16S rRNA + S-adenosyl-L-homocysteine + H(+)
- RsmI, 16S rRNA C1402 (ribose-2'-O) methylase RsmI (COG0313; EC 2.1.1.198): D3873_RS13175 (WP_119884566.1, 291 aa)
  cytidine(1402) in 16S rRNA + S-adenosyl-L-methionine = 2'-O-methylcytidine(1402) in 16S rRNA + S-adenosyl-L-homocysteine + H(+)
- RimM, 16S rRNA maturation factor RimM (COG0806): D3873_RS04735 (WP_119882960.1, 170 aa)
- RsuA, 16S rRNA U516 or 23S rRNA U2605 pseudouridylate synthase RsuA (COG1187; EC 5.4.99.19): D3873_RS01305 (WP_119882317.1, 234 aa), D3873_RS05450 (WP_119883094.1, 244 aa), D3873_RS08280 (WP_119884511.1, 241 aa)
  uridine(516) in 16S rRNA = pseudouridine(516) in 16S rRNA
- YbeY, 16S rRNA maturation RNase YbeY (COG0319): D3873_RS06830 (WP_119883352.1, 157 aa)
Not found in this genome: IMP4 (COG2136), Nop10 (COG2260), Tsr3 (COG2042), GAR1 (COG3277), RlmE (COG0293)
